Organism: Gemmata massiliana. Proteins placed by automatic annotation (unreviewed entries).

Other members. Genes: SOIL9_69700 (A0A6P2CSP8)

Pathway: glycosylphosphatidylinositol-anchor biosynthesis (glycolipid biosynthesis) in Gemmata massiliana.
